MapMan bin: Redox homeostasis > thiol-based redox regulation > peroxiredoxin activities > 1-Cys peroxiredoxin (1-CysPrx)
Species: Zoysia japonica ssp. nagirizaki
Database: MapMan bin assignment (PLAZA 5.0)
Identifier: 10.4.2.3
Parent bin: Redox homeostasis > thiol-based redox regulation > peroxiredoxin activities

Genes assigned to this bin (1):
- Zjn_sc00044.1.g03250.1.am.mk
